# Arginine biosynthesis - Blautia obeum
KEGG pathway rob00220
Organism: Blautia obeum (Prokaryotes > Bacteria > Clostridia > Blautia)
Derived from the reference map by orthology, which does not show that the pathway is active here.
Class: Metabolism > Amino acid metabolism

Ornithine biosynthesis, glutamate => ornithine (module M00028, complete in this genome):
(1) L-Glutamate => N-Acetyl-L-glutamate. Acetyl-CoA + L-Glutamate <=> CoA + N-Acetyl-L-glutamate (R00259, EC 2.3.1.1). Catalysed by glutamate N-acetyltransferase / amino-acid N-acetyltransferase: CK5_33240; N-acetylglutamate synthase: CK5_01980.
(2) N-Acetyl-L-glutamate => N-Acetyl-L-glutamate 5-phosphate. ATP + N-Acetyl-L-glutamate <=> ADP + N-Acetyl-L-glutamate 5-phosphate (R02649, EC 2.7.2.8). Catalysed by acetylglutamate kinase: CK5_33250.
(3) N-Acetyl-L-glutamate 5-phosphate => N-Acetyl-L-glutamate 5-semialdehyde. N-Acetyl-L-glutamate 5-semialdehyde + Orthophosphate + NADP+ <=> N-Acetyl-L-glutamate 5-phosphate + NADPH + H+ (R03443, EC 1.2.1.38). Catalysed by N-acetyl-gamma-glutamyl-phosphate reductase: CK5_33230.
(4) N-Acetyl-L-glutamate 5-semialdehyde => N-Acetylornithine. N-Acetylornithine + 2-Oxoglutarate <=> N-Acetyl-L-glutamate 5-semialdehyde + L-Glutamate (R02283, EC 2.6.1.11). Catalysed by acetylornithine/N-succinyldiaminopimelate aminotransferase: CK5_33260.
(5) N-Acetylornithine <=> L-Ornithine. N-Acetylornithine + L-Glutamate <=> L-Ornithine + N-Acetyl-L-glutamate (R02282, EC 2.3.1.35). Catalysed by glutamate N-acetyltransferase / amino-acid N-acetyltransferase: CK5_33240.

Arginine biosynthesis, ornithine => arginine (module M00844, complete in this genome):
(1) Carbamoyl phosphate + L-Ornithine => L-Citrulline. Carbamoyl phosphate + L-Ornithine <=> Orthophosphate + L-Citrulline (R01398, EC 2.1.3.3). Catalysed by ornithine carbamoyltransferase: CK5_35070.
(2) L-Citrulline + L-Aspartate => N-(L-Arginino)succinate. ATP + L-Citrulline + L-Aspartate <=> AMP + Diphosphate + N-(L-Arginino)succinate (R01954, EC 6.3.4.5). Catalysed by argininosuccinate synthase: CK5_33220.
(3) N-(L-Arginino)succinate => L-Arginine + Fumarate. N-(L-Arginino)succinate <=> Fumarate + L-Arginine (R01086, EC 4.3.2.1). Catalysed by argininosuccinate lyase: CK5_23810.

Ornithine-ammonia cycle (module M00978, partly present):
(1) Ammonia => L-Glutamine. ATP + L-Glutamate + Ammonia <=> ADP + Orthophosphate + L-Glutamine (R00253, EC 6.3.1.2). Catalysed by glutamine synthetase: CK5_21550, CK5_31420, CK5_31560.
(2) L-Glutamine => Carbamoyl phosphate. 2 ATP + L-Glutamine + HCO3- + H2O <=> 2 ADP + Orthophosphate + L-Glutamate + Carbamoyl phosphate (R00575, EC 6.3.5.5). Catalysed by carbamoyl-phosphate synthase large subunit: CK5_34100; carbamoyl-phosphate synthase small subunit: CK5_34090.
(3) Carbamoyl phosphate => L-Citrulline. Reaction R01398 (CK5_35070), as in step 1 of module M00844.
(4) L-Citrulline => N-(L-Arginino)succinate. Reaction R01954 (CK5_33220), as in step 2 of module M00844.
(5) N-(L-Arginino)succinate => L-Arginine. Reaction R01086 (CK5_23810), as in step 3 of module M00844.
(6) L-Arginine => CO2 + Ammonia. Reaction R13308. No gene is listed for this step.

Further reactions:
Ammonia <=> Carbamoyl phosphate. ATP + Ammonia + HCO3- <=> ADP + Carbamoyl phosphate + H2O (R00150, EC 2.7.2.2). Catalysed by carbamate kinase: CK5_17270, CK5_30640.
L-Glutamate <=> Ammonia. L-Glutamate + NADP+ + H2O <=> 2-Oxoglutarate + Ammonia + NADPH + H+ (R00248, EC 1.4.1.4). Catalysed by glutamate dehydrogenase (NADP+): CK5_23270.
L-Glutamine => Ammonia. L-Glutamine + H2O <=> L-Glutamate + Ammonia (R00256, EC 6.3.5.5). Catalysed by carbamoyl-phosphate synthase large subunit: CK5_34100; carbamoyl-phosphate synthase small subunit: CK5_34090.
2-Oxoglutarate => L-Glutamate. L-Alanine + 2-Oxoglutarate <=> Pyruvate + L-Glutamate (R00258, EC 2.6.1.2). Catalysed by alanine-synthesizing transaminase: CK5_23280.
2-Oxoglutarate => L-Glutamate. L-Aspartate + 2-Oxoglutarate <=> Oxaloacetate + L-Glutamate (R00355, EC 2.6.1.1). Catalysed by aspartate aminotransferase: CK5_15300.

Modules complete in this genome:
Ornithine biosynthesis, glutamate => ornithine (M00028)
Arginine biosynthesis, ornithine => arginine (M00844)
